EMBL GEMs Marininema halotolerans DSM 45789: Transport, Outer Membrane Porin
Organism: Marininema halotolerans DSM 45789
39 reactions.
The model file names no subsystems; reactions are grouped by the subsystem or pathway that their identifiers have in BiGG, VMH, KEGG or MetaCyc, so a group may be only a fragment of its pathway.

reaction | equation | compartment | EC | gene rule | PMID
LalaDgluMdap (tripeptide) transport via diffusion (extracellular to periplasm) | L-alanine-D-glutamate-meso-2,6-diaminoheptanedioate [extracellular space] ⇌ L-alanine-D-glutamate-meso-2,6-diaminoheptanedioate [periplasm] | several | - | - | -
N-Acetyl-D-glucosamine transport via diffusion (extracellular to periplasm) | N-Acetyl-D-glucosamine [extracellular space] ⇌ N-Acetyl-D-glucosamine [periplasm] | several | - | - | -
Adenine transport via diffusion (extracellular to periplasm) | Adenine [extracellular space] ⇌ Adenine [periplasm] | several | - | - | -
AMP transport via diffusion (extracellular to periplasm) | AMP [extracellular space] ⇌ AMP [periplasm] | several | - | - | -
GlcNAc-anhMurNAc transport via diffusion (extracellular to periplasm) | N-Acetyl-D-glucosamine(anhydrous)N-Acetylmuramic acid [extracellular space] ⇌ N-Acetyl-D-glucosamine(anhydrous)N-Acetylmuramic acid [periplasm] | several | - | - | -
L-arginine transport via diffusion (extracellular to periplasm) | L-Arginine [extracellular space] ⇌ L-Arginine [periplasm] | several | - | - | -
L-aspartate transport via diffusion (extracellular to periplasm) | L-Aspartate [extracellular space] ⇌ L-Aspartate [periplasm] | several | - | - | -
CMP transport via diffusion (extracellular to periplasm) | CMP [extracellular space] ⇌ CMP [periplasm] | several | - | - | -
Copper (Cu+1) transport via diffusion (extracellular to periplasm) | Cu+ [extracellular space] ⇌ Cu+ [periplasm] | several | - | - | -
L-cysteine transport via diffusion (extracellular to periplasm) | L-Cysteine [extracellular space] ⇌ L-Cysteine [periplasm] | several | - | - | -
D-Alanine transport via diffusion (extracellular to periplasm) | D-Alanine [extracellular space] ⇌ D-Alanine [periplasm] | several | - | - | -
DAMP transport via diffusion (extracellular to periplasm) | DAMP [extracellular space] ⇌ DAMP [periplasm] | several | - | - | -
Decanoate transport via diffusion (extracellular to periplasm) | Decanoate (n-C10:0) [extracellular space] ⇌ Decanoate (n-C10:0) [periplasm] | several | - | - | -
DCMP transport via diffusion (extracellular to periplasm) | DCMP [extracellular space] ⇌ DCMP [periplasm] | several | - | - | -
DGMP transport via diffusion (extracellular to periplasm) | DGMP [extracellular space] ⇌ DGMP [periplasm] | several | - | - | -
DTMP transport via diffusion (extracellular to periplasm) | DTMP [extracellular space] ⇌ DTMP [periplasm] | several | - | - | -
D-fructose transport via diffusion (extracellular to periplasm) | D-Fructose [extracellular space] ⇌ D-Fructose [periplasm] | several | - | - | -
Glycero-3-phosphoethanolamine transport via diffusion (extracellular to periplasm) | Sn-Glycero-3-phosphoethanolamine [extracellular space] ⇌ Sn-Glycero-3-phosphoethanolamine [periplasm] | several | - | - | -
Glucose transport via diffusion (extracellular to periplasm) | D-Glucose [extracellular space] ⇌ D-Glucose [periplasm] | several | - | - | -
GMP transport via diffusion (extracellular to periplasm) | GMP [extracellular space] ⇌ GMP [periplasm] | several | - | - | -
Guanosine transport via diffusion (extracellular to periplasm) | Guanosine [extracellular space] ⇌ Guanosine [periplasm] | several | - | - | -
H2O transport via diffusion (extracellular to periplasm) | H2O [extracellular space] ⇌ H2O [periplasm] | several | - | none (spontaneous) | -
H2s transport via diffusion (extracellular to periplasm) | Hydrogen sulfide [extracellular space] ⇌ Hydrogen sulfide [periplasm] | several | - | - | -
Mercury (Hg+2) transport via diffusion (extracellular to periplasm) | Hg2+ [extracellular space] ⇌ Hg2+ [periplasm] | several | - | - | -
Hexanoate transport via diffusion (extracellular to periplasm) | Hexanoate (n-C6:0) [extracellular space] ⇌ Hexanoate (n-C6:0) [periplasm] | several | - | - | -
Hypoxanthine transport via diffusion (extracellular to periplasm) | Hypoxanthine [extracellular space] ⇌ Hypoxanthine [periplasm] | several | - | - | -
IMP transport via diffusion (extracellular to periplasm) | IMP [extracellular space] ⇌ IMP [periplasm] | several | - | - | -
Melibiose transport via diffusion (extracellular to periplasm) | Melibiose [extracellular space] ⇌ Melibiose [periplasm] | several | - | - | -
Magnesium (Mg+2) transport via diffusion (extracellular to periplasm) | Magnesium [extracellular space] ⇌ Magnesium [periplasm] | several | - | - | -
Manganese (Mn+2) transport via diffusion (extracellular to periplasm) | Mn2+ [extracellular space] ⇌ Mn2+ [periplasm] | several | - | - | -
Ammonia transport via diffusion (extracellular to periplasm) | Ammonium [extracellular space] ⇌ Ammonium [periplasm] | several | - | none (spontaneous) | -
Octanoate transport via diffusion (extracellular to periplasm) | Octanoate (n-C8:0) [extracellular space] ⇌ Octanoate (n-C8:0) [periplasm] | several | - | - | -
L-Prolinylglycine transport via diffusion (extracellular to periplasm) | L-Prolinylglycine [extracellular space] ⇌ L-Prolinylglycine [periplasm] | several | - | - | -
Putrescine transport via diffusion (extracellular to periplasm) | Putrescine [extracellular space] ⇌ Putrescine [periplasm] | several | - | - | -
Ribose transport via diffusion (extracellular to periplasm) | D-Ribose [extracellular space] ⇌ D-Ribose [periplasm] | several | - | - | -
Thymidine transport via diffusion (extracellular to periplasm) | Thymidine [extracellular space] ⇌ Thymidine [periplasm] | several | - | - | -
L-threonine transport via diffusion (extracellular to periplasm) | L-Threonine [extracellular space] ⇌ L-Threonine [periplasm] | several | - | - | -
UMP transport via diffusion (extracellular to periplasm) | UMP [extracellular space] ⇌ UMP [periplasm] | several | - | - | -
XMP transport via diffusion (extracellular to periplasm) | Xanthosine 5'-phosphate [extracellular space] ⇌ Xanthosine 5'-phosphate [periplasm] | several | - | - | -